Organism: Phellinidium pouzarii. Proteins placed by automatic annotation (unreviewed entries).

Member: thymidylate synthase (EC 2.1.1.45). Genes: EW145_g6517 (A0A4S4KWB5)
  dUMP + (6R)-5,10-methylene-5,6,7,8-tetrahydrofolate = 7,8-dihydrofolate + dTMP [RHEA:12104]

Pathway: dTTP biosynthesis (pyrimidine metabolism) in Phellinidium pouzarii.
